# Base excision repair - Photinus pyralis (common eastern firefly)
KEGG pathway ppyr03410
Organism: Photinus pyralis (common eastern firefly) (Eukaryotes > Animals > Insects > Coleoptera)
Derived from the reference map by orthology, which does not show that the pathway is active here.
Class: Genetic Information Processing > Replication and repair

Genes:
* DNApol-epsilon255 (116158617): DNA polymerase epsilon catalytic subunit A [K02324; EC 2.7.7.7]
* DNApol-epsilon58 (116158713): DNA polymerase epsilon subunit 2 [K02325; EC 2.7.7.7]
* Chrac-14 (116173098): DNA polymerase epsilon subunit 3 [K02326; EC 2.7.7.7]
* 116168508: DNA polymerase delta catalytic subunit-like [K02327; EC 2.7.7.7]
* PolD2 (116179289): DNA polymerase delta subunit 2 [K02328]
* 116161862: DNA polymerase beta-like [K02330; EC 2.7.7.7, 4.2.99.-]
* tam (116169767): DNA polymerase gamma 1 [K02332; EC 2.7.7.7]
* DNApol-gamma35 (116173275): DNA polymerase gamma 2 [K02333]
* 116173828: DNA polymerase delta subunit 3-like [K03504]
* PolE4 (116177189): DNA polymerase epsilon subunit 4 [K03506; EC 2.7.7.7]
* 116173967: uncharacterized protein LOC116173967 [K03652; EC 3.2.2.21]
* Ogg1 (116179423): N-glycosylase/DNA lyase [K03660; EC 3.2.2.-, 4.2.99.18]
* Fen1 (116160300): flap endonuclease 1 [K04799; EC 3.1.-.-]
* PCNA (116159642): proliferating cell nuclear antigen [K04802]
* 116177501: uncharacterized protein F21D5.5-like [K08073; EC 3.1.3.32, 2.7.1.78]
* 116182767: uncharacterized protein F21D5.5-like [K08073; EC 3.1.3.32, 2.7.1.78]
* DNAlig1 (116180988): DNA ligase 1 isoform X1 [K10747; EC 6.5.1.1, 6.5.1.6, 6.5.1.7]
* Gnf1 (116171361): replication factor C subunit 1 [K10754]
* 116161020: replication factor C subunit 2-like [K10755]
* 116161508: replication factor C subunit 2-like [K10755]
* 116171446: replication factor C subunit 4 [K10755]
* RfC38 (116164108): replication factor C subunit 3 [K10756]
* RfC3 (116177991): replication factor C subunit 5 [K10756]
* Rrp1 (116165619): DNA-(apurinic or apyrimidinic site) lyase [K10771; EC 3.1.11.2]
* Nthl1 (116179164): endonuclease III-like protein 1 [K10773; EC 3.2.2.-, 4.2.99.18]
* 116166984: DNA ligase 3-like [K10776; EC 6.5.1.1]
* 116176881: DNA ligase 3-like [K10776; EC 6.5.1.1]
* 116160348: single-strand selective monofunctional uracil DNA glycosylase-like [K10800; EC 3.2.2.-]
* 116175004: single-strand selective monofunctional uracil DNA glycosylase-like [K10800; EC 3.2.2.-]
* 116168560: high mobility group protein DSP1-like isoform X1 [K10802]
* XRCC1 (116168726): DNA repair protein XRCC1 [K10803]
* gkt (116170000): probable tyrosyl-DNA phosphodiesterase isoform X1 [K10862; EC 3.1.4.-]
* 116180344: aprataxin [K10863; EC 3.6.1.70, 3.6.1.71, 3.6.1.72]
* 116173086: poly(ADP-ribose) glycohydrolase ARH3 [K11687; EC 3.2.1.143]
* Tdg (116167470): uncharacterized protein LOC116167470 isoform X1 [K20813; EC 3.2.2.29]
* Parp1 (116161645): poly [ADP-ribose] polymerase [K24070; EC 2.4.2.30]
